Menaquinone biosynthesis in Phocicoccus pinnipedialis

Class: Quinol/quinone metabolism. Proteins placed by automatic annotation (unreviewed entries).

Sub-pathway: menaquinol from 1,4-dihydroxy-2-naphthoate
Step 1 of 2: 1,4-dihydroxy-2-naphthoate polyprenyltransferase (EC 2.5.1.74). Genes: menA (JEOPIN946_00860, A0A6V7RBA5)
  an all-trans-polyprenyl diphosphate + 1,4-dihydroxy-2-naphthoate + H(+) = a 2-demethylmenaquinol + CO2 + diphosphate [RHEA:26478]
Step 2 of 2: demethylmenaquinone methyltransferase (EC 2.1.1.163). Genes: ubiE_1 (JEOPIN946_01075, A0A6V7RET7)
  a 2-demethylmenaquinol + S-adenosyl-L-methionine = a menaquinol + S-adenosyl-L-homocysteine + H(+) [RHEA:42640]

Not placed at a step:
Member: o-succinylbenzoate synthase (EC 4.2.1.113). Genes: menC_2 (JEOPIN946_00273, A0A6V7R4X6)
  (1R,6R)-6-hydroxy-2-succinyl-cyclohexa-2,4-diene-1-carboxylate = 2-succinylbenzoate + H2O [RHEA:10196]
Member: 2-succinyl-5-enolpyruvyl-6-hydroxy-3-cyclohexene-1-carboxylic-acid synthase (EC 2.2.1.9). Genes: menD (JEOPIN946_00862, A0A6V7RBT3)
  isochorismate + 2-oxoglutarate + H(+) = 5-enolpyruvoyl-6-hydroxy-2-succinyl-cyclohex-3-ene-1-carboxylate + CO2 [RHEA:25593]
Member: 1,4-dihydroxy-2-naphthoyl-CoA synthase (EC 4.1.3.36). Genes: menB (JEOPIN946_00864, A0A6V7RDC1)
  2-succinylbenzoyl-CoA + H(+) = 1,4-dihydroxy-2-naphthoyl-CoA + H2O [RHEA:26562]
